8010 (GEMsforTrophicLevels): Androgen metabolism
Organism: Esox lucius
34 reactions and 27 genes.

- H+ + NADPH + O2 + pregnenolone => 17alpha-hydroxypregnenolone + H2O + NADP+ in the endoplasmic reticulum. HMR_1945 (EC 1.14.99.9), encoded by ENSELUG00000001250 or LOC105008018 or ENSELUG00000015261.
- 17alpha-hydroxypregnenolone + NADPH + O2 <=> acetate + dehydroepiandrosterone + H2O + NADP+ in the endoplasmic reticulum. HMR_1960 (EC 1.14.99.-), encoded by ENSELUG00000001250 or bco2l or LOC105008018 or ENSELUG00000015261 or LOC105008707 or bco2b. PMID 7578007, 10049998.
- dehydroepiandrosterone + NAD+ => 5-androstene-3,17-dione + H+ + NADH in the endoplasmic reticulum. 3Beta-Hydroxy-Delta5-Steroid Dehydrogenase (EC 1.1.1.145), encoded by tdh2.
- 5-androstene-3,17-dione + H+ + NAD+ => 4-androstene-3,17-dione + NADH in the endoplasmic reticulum. Steroid Delta-Isomerase (EC 5.3.3.1), encoded by tdh2. PMID 2243100, 9536209.
- 4-androstene-3,17-dione + H+ + NADPH => NADP+ + testosterone in the endoplasmic reticulum. HMR_1974 (EC 1.1.1.62, 1.1.1.64), encoded by hsd17b1 or hsd17b3 or hsd17b12a or ENSELUG00000004698 or akr1a1a or zgc:101765 or LOC105026342 or zgc:56622 or zgc:110366 or hsd17b2 or hsd17b12b. PMID 10049998.
- H+ + NADPH + testosterone => 5-alpha-dihydrotestosterone + NADP+ in the endoplasmic reticulum. HMR_1977 (EC 1.3.1.22), encoded by srd5a3 or srd5a2a or srd5a2b. PMID 2339109, 1944596, 9208814, 17986282, 9536209.
- 5-alpha-dihydrotestosterone + NADH <=> androstenediol + H+ + NAD+ in the endoplasmic reticulum. HMR_2024 (EC 1.1.1.145), encoded by tdh2. PMID 11134149, 10487690.
- 5-alpha-dihydrotestosterone + H+ + sulfate <=> H2O + 5alpha-dihydrotestosterone-sulfate in the endoplasmic reticulum. Steryl-Sulfatase (EC 3.1.6.2), encoded by sts. PMID 11886493.
- 4-androstene-3,17-dione + H+ + NADPH <=> 5alpha-androstane-3,17-dione + NADP+ in the endoplasmic reticulum. HMR_2015 (EC 1.3.1.22), encoded by srd5a3 or srd5a2a or srd5a2b.
- 5alpha-androstane-3,17-dione + H+ + NADH => androsterone + NAD+ in the endoplasmic reticulum. HMR_2017 (EC 1.1.1.209, 1.1.1.213, 1.1.1.50), encoded by akr1a1a or zgc:101765 or LOC105026342 or zgc:56622 or zgc:110366.
- androsterone + H+ + sulfate <=> H2O + androsterone sulfate in the endoplasmic reticulum. Steryl-Sulfatase (EC 3.1.6.2), encoded by sts. PMID 2969800.
- 5alpha-androstane-3,17-dione + H+ + NADPH => androsterone + NADP+ in the endoplasmic reticulum. HMR_2019 (EC 1.1.1.209, 1.1.1.213, 1.1.1.50), encoded by akr1a1a or zgc:101765 or LOC105026342 or zgc:56622 or zgc:110366.
- H2O + pregnenolone sulfate => H+ + pregnenolone + sulfate in the cytosol. HMR_1953 (EC 3.1.6.2), encoded by sts. PMID 10049998, 1606923.
- H+ + NADPH + O2 + pregnenolone => 17alpha-hydroxypregnenolone + H2O + NADP+ in the cytosol. Steroid 17Alpha-Monooxygenase (EC 1.14.99.9), encoded by ENSELUG00000001250 or LOC105008018 or ENSELUG00000015261. PMID 10406467.
- 17alpha-hydroxypregnenolone + 2 H+ + 2 NADPH + O2 => acetaldehyde + dehydroepiandrosterone + 2 H2O + 2 NADP+ in the cytosol. 17Alpha-Hydroxypregnenolone Acetaldehyde-Lyase (EC 4.1.2.30), encoded by ENSELUG00000001250 or LOC105008018 or ENSELUG00000015261. PMID 10406467, 9536209.
- dehydroepiandrosterone + NAD+ => 5-androstene-3,17-dione + H+ + NADH in the cytosol. 3Beta-Hydroxy-Delta5-Steroid Dehydrogenase (EC 1.1.1.145), encoded by tdh2.
- 5-androstene-3,17-dione + H+ + NAD+ => 4-androstene-3,17-dione + NADH in the cytosol. Steroid Delta-Isomerase (EC 5.3.3.1), encoded by tdh2. PMID 2243100, 9536209.
- 4-androstene-3,17-dione + H+ + NADPH => NADP+ + testosterone in the cytosol. HMR_1973 (EC 1.1.1.62, 1.1.1.64), encoded by hsd17b1 or hsd17b3 or hsd17b12a or ENSELUG00000004698 or akr1a1a or zgc:101765 or LOC105026342 or zgc:56622 or zgc:110366 or hsd17b2 or hsd17b12b. PMID 2197970, 8547185, 8075637, 9536209, 10049998.
- H+ + NADPH + testosterone => 5-alpha-dihydrotestosterone + NADP+ in the cytosol. 3-Oxo-5Alpha-Steroid 4-Dehydrogenase (NADP+) (EC 1.3.1.22), encoded by srd5a3 or srd5a2a or srd5a2b. PMID 2339109, 1944596, 9208814, 17986282, 9536209.
- 5-alpha-dihydrotestosterone + H+ + NADPH <=> 5alpha-androstane-3alpha,17beta-diol + NADP+ in the cytosol. HMR_1978 (EC 1.1.1.50), encoded by akr1a1a or zgc:101765 or LOC105026342 or zgc:56622 or zgc:110366. PMID 11134149, 10487690.
- 5-alpha-dihydrotestosterone + NADH <=> androstenediol + H+ + NAD+ in the cytosol. HMR_2022 (EC 1.1.1.145), encoded by tdh2. PMID 11134149, 10487690.
- 5-alpha-dihydrotestosterone + H+ + sulfate <=> 5alpha-dihydrotestosterone-sulfate + H2O in the cytosol. HMR_2025 (EC 3.1.6.2), encoded by sts. PMID 11886493.
- 4-androstene-3,17-dione + H+ + NADPH <=> 5alpha-androstane-3,17-dione + NADP+ in the cytosol. Delta4-3-Oxosteroid 5Beta-Reductase (EC 1.3.1.3, 1.3.99.6), encoded by LOC105018484 or LOC105020260.
- 5alpha-androstane-3,17-dione + H+ + NADH => androsterone + NAD+ in the cytosol. 3 (Or 17)Alpha-Hydroxysteroid Dehydrogenase (EC 1.1.1.209, 1.1.1.213, 1.1.1.50), encoded by akr1a1a or zgc:101765 or LOC105026342 or zgc:56622 or zgc:110366.
- androsterone sulfate + H2O <=> androsterone + H+ + sulfate in the cytosol. HMR_2020 (EC 3.1.6.2), encoded by sts. PMID 2969800.
- 5alpha-androstane-3,17-dione + H+ + NADPH => androsterone + NADP+ in the cytosol. 3 (Or 17)Alpha-Hydroxysteroid Dehydrogenase (EC 1.1.1.209, 1.1.1.213, 1.1.1.50), encoded by akr1a1a or zgc:101765 or LOC105026342 or zgc:56622 or zgc:110366.
- dehydroepiandrosterone + PAPS => dehydroepiandrosterone sulfate + H+ + PAP in the cytosol. HMR_1969 (EC 2.8.2.4), encoded by sult2st2 or sult2st3 or LOC114828774. PMID 7589785, 10049998.
- 17alpha-hydroxypregnenolone + NADPH + O2 => acetate + dehydroepiandrosterone + H2O + NADP+ in the cytosol. HMR_1959 (EC 1.14.99.-), encoded by ENSELUG00000001250 or bco2l or LOC105008018 or ENSELUG00000015261 or LOC105008707 or bco2b. PMID 7578007, 10049998.
- 17alpha-hydroxypregnenolone + NAD+ => H+ + NADH + pregn-5-ene-3,20-dione-17-ol in the cytosol. 3Beta-Hydroxy-Delta5-Steroid Dehydrogenase (EC 1.1.1.145), encoded by tdh2. PMID 2243100, 2770297, 1944309, 12832414.
- pregn-5-ene-3,20-dione-17-ol => 17alpha-hydroxyprogesterone in the cytosol. Steroid Delta-Isomerase (EC 5.3.3.1), encoded by tdh2. PMID 2243100.
- 17alpha-hydroxypregnenolone sulfate + H2O => 17alpha-hydroxypregnenolone + H+ + sulfate in the cytosol. HMR_1963 (EC 3.1.6.2), encoded by sts. PMID 1606923, 10049998.
- H+ + NAD+ + androstenediol <=> NADH + 5-alpha-dihydrotestosterone in the mitochondria. 3Beta-Hydroxy-Delta5-Steroid Dehydrogenase (EC 1.1.1.145), encoded by tdh2. PMID 10487690, 11134149.
- H+ + sulfate + 5-alpha-dihydrotestosterone <=> H2O + 5alpha-dihydrotestosterone-sulfate in the lysosome. Steryl-Sulfatase (EC 3.1.6.2), encoded by sts. PMID 11886493.
- H+ + sulfate + androsterone <=> H2O + androsterone sulfate in the lysosome. Steryl-Sulfatase (EC 3.1.6.2), encoded by sts. PMID 2969800.

Genes: ENSELUG00000001250, LOC105008018, ENSELUG00000015261, sts, bco2l, LOC105008707, bco2b, tdh2, sult2st2, sult2st3, LOC114828774, hsd17b1, hsd17b3, hsd17b12a, ENSELUG00000004698, akr1a1a, zgc:101765, LOC105026342, zgc:56622, zgc:110366, hsd17b2, hsd17b12b, srd5a3, srd5a2a, srd5a2b, LOC105018484, LOC105020260